23S rRNA modification in Vermiphilus pyriformis

Genome GCA_022559525.1 (Other_Bacteria); 1 of 12 orthologous groups present.

- RluA, 23S rRNA- or tRNA-specific pseudouridine synthase RluA (COG0564; EC 5.4.99.28;EC 5.4.99.29): KG892_03595 (UNE35057.1, 322 aa)
Not found in this genome: RlmE (COG0293), RlmF (COG3129), RlmH (COG1576), RlmJ (COG2961), RlmK (COG1092), RlmL (COG0116), RlmM (COG2933), RlmN (COG0820), RlhA (COG0826), MrnC (COG1939), YhaM (COG3481)
